Protein biosynthesis > ribosome biogenesis > large ribosomal subunit (LSU) > LSU proteome > component RPL15
Oryza sativa ssp. japonica, MapMan bin assignment (PLAZA 5.0)

Identifier: 17.1.2.1.16
Parent bin: Protein biosynthesis > ribosome biogenesis > large ribosomal subunit (LSU) > LSU proteome

Genes assigned to this bin (2):
- LOC4333387 (large ribosomal subunit protein eL15)
- LOC9266562 (large ribosomal subunit protein eL15)
